A KEGG organism pathway
Organism: Streptomyces rochei (Prokaryotes > Bacteria > Actinomycetota > Streptomyces)
Projected from a reference pathway through KEGG orthologs, so not all of it need apply to this organism.

Reactions:
- cis-4-Hydroxy-D-proline => 1-Pyrroline-4-hydroxy-2-carboxylate. cis-4-Hydroxy-D-proline + Acceptor <=> 1-Pyrroline-4-hydroxy-2-carboxylate + Reduced acceptor (R11428, EC 1.5.99.-). Catalysed by D-hydroxyproline dehydrogenase subunit beta: SRO_0315; D-hydroxyproline dehydrogenase subunit alpha: SRO_0313.
- 1-Pyrroline-4-hydroxy-2-carboxylate => 2,5-Dioxopentanoate. 1-Pyrroline-4-hydroxy-2-carboxylate + H2O <=> 2,5-Dioxopentanoate + Ammonia (R02280, EC 3.5.4.22). Catalysed by 1-pyrroline-4-hydroxy-2-carboxylate deaminase: SRO_0310.
- cis-4-Hydroxy-D-proline => 1-Pyrroline-4-hydroxy-2-carboxylate. cis-4-Hydroxy-D-proline + Oxygen <=> 1-Pyrroline-4-hydroxy-2-carboxylate + Hydrogen peroxide (R04221, EC 1.4.3.3). Catalysed by D-amino-acid oxidase: SRO_1225.
- D-Arginine => D-Ornithine. D-Arginine + H2O <=> D-Ornithine + Urea (R02458, EC 3.5.3.10). Catalysed by guanidinobutyrase / D-arginase: SRO_4701.
- D-Ornithine => 5-Amino-2-oxopentanoic acid. D-Ornithine + H2O + Oxygen <=> 5-Amino-2-oxopentanoic acid + Ammonia + Hydrogen peroxide (R02457, EC 1.4.3.3). Catalysed by D-amino-acid oxidase: SRO_1225.
- D-Arginine => 5-Guanidino-2-oxopentanoate. D-Arginine + H2O + Oxygen <=> 5-Guanidino-2-oxopentanoate + Ammonia + Hydrogen peroxide (R02923, EC 1.4.3.3). Catalysed by D-amino-acid oxidase: SRO_1225.
- L-Alanine <=> D-Alanine (R00401, EC 5.1.1.1). Catalysed by alanine racemase: SRO_3007.
- D-Alanine => D-Alanyl-D-alanine. ATP + 2 D-Alanine <=> ADP + Orthophosphate + D-Alanyl-D-alanine (R01150, EC 6.3.2.4). Catalysed by D-alanine-D-alanine ligase: SRO_2263.
- L-Aspartate <=> D-Aspartate (R00491, EC 5.1.1.13). Catalysed by aspartate racemase: SRO_0509.
- D-Glutamine => D-Glutamate. D-Glutamine + H2O <=> D-Glutamate + Ammonia (R01579, EC 3.5.1.2). Catalysed by glutaminase: SRO_6566; phosphoribosylformylglycinamidine synthase subunit PurQ / glutaminase: SRO_3872.
- D-Glutamate => UDP-N-acetylmuramoyl-L-alanyl-D-glutamate. ATP + UDP-N-acetylmuramoyl-L-alanine + D-Glutamate <=> ADP + Orthophosphate + UDP-N-acetylmuramoyl-L-alanyl-D-glutamate (R02783, EC 6.3.2.9). Catalysed by UDP-N-acetylmuramoylalanine--D-glutamate ligase: SRO_5377.
- L-Glutamate <=> D-Glutamate (R00260, EC 5.1.1.3). Catalysed by glutamate racemase: SRO_6523.
- L-Proline <=> D-Proline (R01255, EC 5.1.1.4). Catalysed by proline racemase: SRO_0311.
- D-Proline => 1-Pyrroline-2-carboxylate. D-Proline + Oxygen <=> 1-Pyrroline-2-carboxylate + Hydrogen peroxide (R02894, EC 1.4.3.3). Catalysed by D-amino-acid oxidase: SRO_1225.
- LL-2,6-Diaminoheptanedioate <=> meso-2,6-Diaminoheptanedioate (R02735, EC 5.1.1.7). Catalysed by diaminopimelate epimerase: SRO_2043.
- meso-2,6-Diaminoheptanedioate => L-Lysine. meso-2,6-Diaminoheptanedioate <=> L-Lysine + CO2 (R00451, EC 4.1.1.20). Catalysed by diaminopimelate decarboxylase: SRO_1452, SRO_2484, SRO_4416.

This pathway is D-Amino acid metabolism - Streptomyces rochei.
KEGG pathway srj00470
Class: Metabolism > Metabolism of other amino acids
